Type IVB secretion/DNA transfer system in Thioploca ingrica

Genome GCA_000828835.1 (Gammaproteobacteria); 1 of 7 orthologous groups present.

- DotG, Type IVB secretion/DNA transfer system protein DotG/IcmE, contains pentapeptide repeats (COG1357): THII_0263 (BAP54560.1, 201 aa), THII_0329 (BAP54626.1, 185 aa), THII_3253 (BAP57550.1, 284 aa), THII_3531 (BAP57828.1, 151 aa)
Not found in this genome: DotC (COG6034), DotD (COG6035), DotE (COG6036), DotF (COG6037), DotH (COG6038), DotN (COG6039)
